Cytoskeleton organisation > microtubular network > Kinesin microtubule-based motor protein activities > motor protein (Kinesin-12)
Manihot esculenta, MapMan bin assignment (MapMan store resource 540)

Identifier: 20.1.3.10
Parent bin: Cytoskeleton organisation > microtubular network > Kinesin microtubule-based motor protein activities

Genes assigned to this bin (6):
LOC110613794 manes.03g210500 LOC110600783 LOC110614451 LOC110610420 LOC110624147
